MPI: predicted functional interactions
Reactome functional interaction network. Organism: Homo sapiens.

- MPI has a predicted functional interaction (classifier score) with GMPPB (0.91).